# Methane metabolism - Pseudomonas putida DOT-T1E
KEGG pathway ppx00680
Organism: Pseudomonas putida DOT-T1E (Prokaryotes > Bacteria > other Gammaproteobacteria > Pseudomonas)
The steps and any description are KEGG's general ones. This genome's genes are matched to them by orthology.
Class: Metabolism > Energy metabolism

Methane is metabolized principally by methanotrophs and methanogens in the global carbon cycle. Methanotrophs consume methane as the only source of carbon, while methanogens produce methane as a metabolic byproduct. Methylotrophs, which are microorganisms that can obtain energy for growth by oxidizing one-carbon compounds, such as methanol and methane, are situated between methanotrophs and methanogens. Methanogens can obtain energy for growth by converting a limited number of substrates to methane under anaerobic conditions. Three types of methanogenic pathways are known: CO2 to methane, methanol to methane, and acetate to methane. Methanogens use 2-mercaptoethanesulfonate (CoM; coenzyme M) as the terminal methyl carrier in methanogenesis and have four enzymes for CoM biosynthesis. Coenzyme B-Coenzyme M heterodisulfide reductase (Hdr), requiring for the final reaction steps of methanogenic pathway, is divided into two types: cytoplasmic HdrABC in most methanogens and membrane-bound HdrED in Methanosarcina species. In methanotrophs and methyltrophs methane is oxidized to form formaldehyde, which is at the diverging point for further oxidation to CO2 for energy source and assimilation for biosynthesis. There are three pathways that convert formaldehyde to C2 or C3 compounds: serine pathway, ribulose monophosphate pathway, and xylulose monophosphate pathway. The first two pathways are found in prokaryotes and the third is found in yeast. As a special case of methylotrophs, various amines can be used as carbon sources in trimethylamine metabolism.

Serine biosynthesis, glycerate-3P => serine (module M00020, complete in this genome):
(1) 3-Phospho-D-glycerate => 3-Phosphonooxypyruvate. 3-Phospho-D-glycerate + NAD+ <=> 3-Phosphonooxypyruvate + NADH + H+ (R01513, EC 1.1.1.95). Catalysed by D-3-phosphoglycerate dehydrogenase / 2-oxoglutarate reductase: serA (T1E_4473), gyaR (T1E_3382).
(2) 3-Phosphonooxypyruvate => O-Phospho-L-serine. O-Phospho-L-serine + 2-Oxoglutarate <=> 3-Phosphonooxypyruvate + L-Glutamate (R04173, EC 2.6.1.52). Catalysed by phosphoserine aminotransferase: serC (T1E_3017).
(3) O-Phospho-L-serine => L-Serine. O-Phospho-L-serine + H2O <=> L-Serine + Orthophosphate (R00582, EC 3.1.3.3). Catalysed by phosphoserine phosphatase: serB (T1E_0613).

Formaldehyde assimilation, serine pathway (module M00346, partly present):
(1) Glycine => L-Serine. 5,10-Methylenetetrahydrofolate + Glycine + H2O <=> Tetrahydrofolate + L-Serine (R00945, EC 2.1.2.1). Catalysed by glycine hydroxymethyltransferase: glyA (T1E_0766), glyA-1 (T1E_3549), T1E_5528.
(2) L-Serine => Hydroxypyruvate. Reaction R00588. No gene is listed for this step.
(3) Hydroxypyruvate => D-Glycerate. D-Glycerate + NAD+ <=> Hydroxypyruvate + NADH + H+ (R01388, EC 1.1.1.29). Catalysed by glycerate dehydrogenase: hprA (T1E_0952).
(4) D-Glycerate => 2-Phospho-D-glycerate. D-Glycerate + ATP <=> 2-Phospho-D-glycerate + ADP (R08572, EC 2.7.1.165). Catalysed by glycerate 2-kinase: ttuD (T1E_3075).
(5) 2-Phospho-D-glycerate <=> Phosphoenolpyruvate. 2-Phospho-D-glycerate <=> Phosphoenolpyruvate + H2O (R00658, EC 4.2.1.11). Catalysed by enolase 1/2/3: eno (T1E_4963).
(6) Phosphoenolpyruvate => Oxaloacetate. Orthophosphate + Oxaloacetate <=> H2O + Phosphoenolpyruvate + CO2 (R00345, EC 4.1.1.31). Catalysed by phosphoenolpyruvate carboxylase: T1E_2924.
(7) Oxaloacetate => (S)-Malate. (S)-Malate + NAD+ <=> Oxaloacetate + NADH + H+ (R00342, EC 1.1.1.37). Catalysed by malate dehydrogenase: T1E_0782.
(8) (S)-Malate => L-Malyl-CoA. Reaction R01256. No gene is listed for this step.
(9) L-Malyl-CoA => Glyoxylate. Reaction R00473. No gene is listed for this step.
(10) Glyoxylate => Glycine. Reaction R00588. No gene is listed for this step.

Formaldehyde assimilation, xylulose monophosphate pathway (module M00344, partly present):
(1) Formaldehyde => Glycerone. Reaction R01440. No gene is listed for this step.
(2) Glycerone => Glycerone phosphate. Reaction R01011. No gene is listed for this step.
(3) Glycerone phosphate <=> D-Fructose 1,6-bisphosphate. D-Fructose 1,6-bisphosphate <=> Glycerone phosphate + D-Glyceraldehyde 3-phosphate (R01068, EC 4.1.2.13). Catalysed by fructose-bisphosphate aldolase, class II: fda (T1E_1150).
(4) D-Fructose 1,6-bisphosphate => D-Fructose 6-phosphate. D-Fructose 1,6-bisphosphate + H2O <=> D-Fructose 6-phosphate + Orthophosphate (R00762, EC 3.1.3.11). Catalysed by fructose-1,6-bisphosphatase I: T1E_4728.

Further reactions:
* Acetyl phosphate <=> Acetyl-CoA. Acetyl-CoA + Orthophosphate <=> CoA + Acetyl phosphate (R00230, EC 2.3.1.8). Catalysed by phosphate acetyltransferase: pta (T1E_2111).
* Acetate <=> Acetyl-CoA. ATP + Acetate + CoA <=> AMP + Diphosphate + Acetyl-CoA (R00235, EC 6.2.1.1). Catalysed by acetyl-CoA synthetase: acsA (T1E_0550), acsB (T1E_0628), T1E_4053.
* (2R)-3-Sulfolactate => 3-Sulfopyruvate. (2R)-3-Sulfolactate + NAD+ <=> 3-Sulfopyruvate + NADH + H+ (R07136, EC 1.1.1.37). Catalysed by malate dehydrogenase: T1E_0782.
* L-Serine => 5,10-Methylenetetrahydromethanopterin. L-Serine + 5,6,7,8-Tetrahydromethanopterin <=> 5,10-Methylenetetrahydromethanopterin + Glycine + H2O (R09099, EC 2.1.2.1). Catalysed by glycine hydroxymethyltransferase: glyA, glyA-1, T1E_5528.
* 2-Phospho-D-glycerate <=> 3-Phospho-D-glycerate (R01518, EC 5.4.2.12). Catalysed by 2,3-bisphosphoglycerate-independent phosphoglycerate mutase: pgm (T1E_0187).
* Formate => CO2. Formate + NAD+ <=> H+ + CO2 + NADH (R00519, EC 1.17.1.9). Catalysed by formate dehydrogenase major subunit: fdoG (T1E_3488), T1E_3489, yjgC (T1E_1268); formate dehydrogenase iron-sulfur subunit: nuoF2 (T1E_1267), fdoH (T1E_3490); formate dehydrogenase subunit delta: T1E_1269; formate dehydrogenase subunit gamma: T1E_1266, fdoI (T1E_3491).
* Pyruvate => Phosphoenolpyruvate. ATP + Pyruvate + H2O <=> AMP + Phosphoenolpyruvate + Orthophosphate (R00199, EC 2.7.9.2). Catalysed by pyruvate, water dikinase: pps (T1E_0073).
* Methylamine => Formaldehyde. Methylamine + H2O + 2 Amicyanin <=> Formaldehyde + Ammonia + 2 Reduced amicyanin + 2 H+ (R00606, EC 1.4.9.1). Catalysed by quinohemoprotein amine dehydrogenase: T1E_1613.
* Formaldehyde => Formate. Formaldehyde + NAD+ + H2O <=> Formate + NADH + H+ (R00604, EC 1.2.1.46). Catalysed by glutathione-independent formaldehyde dehydrogenase: T1E_3543, yycR (T1E_0333).
* Formaldehyde <=> S-(Hydroxymethyl)glutathione. Glutathione + Formaldehyde <=> S-(Hydroxymethyl)glutathione (R06982, EC 4.4.1.22). Catalysed by S-(hydroxymethyl)glutathione synthase: T1E_5519.
* S-(Hydroxymethyl)glutathione => S-Formylglutathione. S-(Hydroxymethyl)glutathione + NAD+ <=> S-Formylglutathione + NADH + H+ (R06983, EC 1.1.1.284). Catalysed by S-(hydroxymethyl)glutathione dehydrogenase / alcohol dehydrogenase: T1E_4967, adhC (T1E_5518).
* S-Formylglutathione => Formate. S-Formylglutathione + H2O <=> Formate + Glutathione (R00527, EC 3.1.2.12). Catalysed by S-formylglutathione hydrolase: fghA1 (T1E_4968).
* Methylamine => N-Methyl-L-glutamate. Methylamine + L-Glutamate <=> Ammonia + N-Methyl-L-glutamate (R01586, EC 2.1.1.21). Catalysed by methylamine---glutamate N-methyltransferase subunit A: T1E_2051; methylamine---glutamate N-methyltransferase subunit B: glxC (T1E_2052); methylamine---glutamate N-methyltransferase subunit C: glxD (T1E_2053).

Compounds on the reference map, across all species:
CO2; Pyruvate; Acetyl-CoA; Acetate; Oxaloacetate; Glycine; Glyoxylate; Formate; L-Serine; Formaldehyde; Phosphoenolpyruvate; L-Tyrosine; D-Fructose 6-phosphate; Tetrahydrofolate; Glycerone phosphate; D-Glyceraldehyde 3-phosphate; Methanol; 5,10-Methylenetetrahydrofolate; (S)-Malate; Hydroxypyruvate; Glycerone; 3-Phospho-D-glycerate; D-Ribulose 5-phosphate; Methylamine; Acetyl phosphate; D-Xylulose 5-phosphate; CO; D-Glycerate; 2-Oxoadipate; D-Fructose 1,6-bisphosphate; Tyramine; Dimethylamine; Trimethylamine; Sulfoacetaldehyde; 2-Phospho-D-glycerate; Methanofuran; Coenzyme F420; Formylmethanofuran; O-Phospho-L-serine; S-Formylglutathione; N-Methyl-L-glutamate; Reduced coenzyme F420; Trimethylamine N-oxide; 5,6,7,8-Tetrahydromethanopterin; 5-Formyl-5,6,7,8-tetrahydromethanopterin; Methane; 3-Phosphonooxypyruvate; Coenzyme M; 2-(Methylthio)ethanesulfonate; 5,10-Methenyltetrahydromethanopterin; L-Malyl-CoA; 5,10-Methylenetetrahydromethanopterin; 5-Methyl-5,6,7,8-tetrahydromethanopterin; Coenzyme B; 5-Amino-6-(1-D-ribitylamino)uracil; Coenzyme M 7-mercaptoheptanoylthreonine-phosphate heterodisulfide; 3-Sulfopyruvate; D-arabino-Hex-3-ulose 6-phosphate; (2R)-O-Phospho-3-sulfolactate; (2R)-3-Sulfolactate; S-(Hydroxymethyl)glutathione; (R)-(Homo)2-citrate; 2-Oxopimelate; 2-Oxosuberate; 7-Oxoheptanoic acid; 7-Mercaptoheptanoic acid; 7-Mercaptoheptanoylthreonine; (-)-threo-Iso(homo)2-citrate; (R)-(Homo)3-citrate; (-)-threo-Iso(homo)3-citrate; 5-Methyl-H4SPT; Tetrahydrosarcinapterin; Coenzyme F420-3; Coenzyme F420-1; Coenzyme F420-0; 7,8-Didemethyl-8-hydroxy-5-deazariboflavin; (2S)-Lactyl-2-diphospho-5'-guanosine; (2S)-2-Phospholactate; cis-(Homo)2-aconitate; cis-(Homo)3-aconitate; gamma-Glutamyltyramine; (5-Formylfuran-3-yl)methyl phosphate; [5-(Aminomethyl)furan-3-yl]methyl phosphate; [5-(Aminomethyl)furan-3-yl]methyl diphosphate; (4-{4-[2-(gamma-L-Glutamylamino)ethyl]phenoxymethyl}furan-2-yl)methanamine; 5-Amino-5-(4-hydroxybenzyl)-6-(D-ribitylimino)-5,6-dihydrouracil; Dehydro coenzyme F420-0; Enolpyruvoyl-2-diphospho-5'-guanosine

Modules complete in this genome:
* Serine biosynthesis, glycerate-3P => serine (M00020)

Related pathways:
* Glycolysis / Gluconeogenesis; Pentose phosphate pathway; Glycine, serine and threonine metabolism; Lysine biosynthesis; Glyoxylate and dicarboxylate metabolism; Other carbon fixation pathways; Riboflavin metabolism; Folate biosynthesis; Nitrogen metabolism; Sulfur metabolism
